One subsystem of Gut microbiome atlas model msp_1472c, a genome-scale metabolic model of unclassified Paraeggerthella (metagenomic species pangenome msp_1472c): 3 reactions.
The model file names no subsystems; reactions are grouped by the subsystem or pathway that their identifiers have in BiGG, VMH, KEGG or MetaCyc, so a group may be only a fragment of its pathway.

1. Carbonic acid hydro-lyase, EC 4.2.1.1
   H+ + H2CO3 <-> H2O + CO2  (cytosol)

2. Ammonia:(acceptor) oxidoreductase, EC 1.7.1.10, 1.7.99.1
   NADH + 2 H+ + Hydroxylamine -> H2O + NAD + NH3  (cytosol)

3. ammonia:ferricytochrome-c oxidoreductase, EC 1.7.2.2
   2 H2O + NH3 + 6 Cytochrome c3+ -> 8 H+ + Nitrite + 6 Cytochrome c2+  (cytosol)

Subsystem: Nitrogen metabolism